EMBL GEMs Salipiger mucosus DSM 16094: Glycerophospholipid metabolism
Organism: Salipiger mucosus DSM 16094
121 reactions and 19 genes.
The model file names no subsystems; reactions are grouped by the subsystem or pathway that their identifiers have in BiGG, VMH, KEGG or MetaCyc, so a group may be only a fragment of its pathway.

reaction | equation | compartment | EC | gene rule | PMID
Acyl-(acyl carrier protein):phosphate acyltransferase (C12:0) | Dodecanoyl-ACP (n-C12:0ACP) + H+ + Phosphate → Acyl carrier protein + Dodecanoly-phosphate (n-C12:0) | cytosol | - | WP_020040314.1 or (WP_007800270.1 and WP_020040314.1) | -
Acyl-phosphate:glycerol-3-phosphate acyltransferase (C12:0) | Dodecanoly-phosphate (n-C12:0) + Glycerol 3-phosphate → 1-dodecanoyl-sn-glycerol 3-phosphate + H+ + Phosphate | cytosol | - | WP_020043006.1 | -
1-tetradecanoyl-sn-glycerol 3-phosphate O-acyltransferase (n-C12:0) | 1-dodecanoyl-sn-glycerol 3-phosphate + Dodecanoyl-ACP (n-C12:0ACP) → Acyl carrier protein + 1,2-didodecanoyl-sn-glycerol 3-phosphate | cytosol | 2.3.1.51 | - | -
CDP-diacylglycerol synthetase (n-C12:0) | CTP + H+ + 1,2-didodecanoyl-sn-glycerol 3-phosphate → CDP-1,2-didodecanoylglycerol + Diphosphate | cytosol | 2.7.7.41 | WP_020042313.1 | -
Phosphatidylglycerol synthase (n-C12:0) | CDP-1,2-didodecanoylglycerol + Glycerol 3-phosphate → CMP + H+ + Phosphatidylglycerophosphate (didodecanoyl, n-C12:0) | cytosol | 2.7.8.5 | WP_020040691.1 | -
Phosphatidylglycerol phosphate phosphatase (n-C14:0) | H2O + Phosphatidylglycerophosphate (didodecanoyl, n-C12:0) → Phosphatidylglycerol (didodecanoyl, n-C12:0) + Phosphate | cytosol | 3.1.3.27 | WP_020039972.1 | -
Phosphatidylserine syntase (n-C12:0) | CDP-1,2-didodecanoylglycerol + L-Serine → CMP + H+ + Phosphatidylserine (didodecanoyl, n-C12:0) | cytosol | 2.7.8.8 | WP_020040970.1 | -
Phosphatidylserine decarboxylase (n-C12:0) | H+ + Phosphatidylserine (didodecanoyl, n-C12:0) → CO2 + Phosphatidylethanolamine (didodecanoyl, n-C12:0) | cytosol | 4.1.1.65 | - | -
Acyl-(acyl carrier protein):phosphate acyltransferase (C14:0) | H+ + Myristoyl-ACP (n-C14:0ACP) + Phosphate → Acyl carrier protein + Tetradecanoyl-phosphate (n-C14:0) | cytosol | - | WP_020040314.1 or (WP_007800270.1 and WP_020040314.1) | -
Acyl-phosphate:glycerol-3-phosphate acyltransferase (C14:0) | Glycerol 3-phosphate + Tetradecanoyl-phosphate (n-C14:0) → 1-tetradecanoyl-sn-glycerol 3-phosphate + H+ + Phosphate | cytosol | - | WP_020043006.1 | -
1-tetradecanoyl-sn-glycerol 3-phosphate O-acyltransferase (n-C14:0) | 1-tetradecanoyl-sn-glycerol 3-phosphate + Myristoyl-ACP (n-C14:0ACP) → Acyl carrier protein + 1,2-ditetradecanoyl-sn-glycerol 3-phosphate | cytosol | 2.3.1.51 | - | -
CDP-diacylglycerol synthetase (n-C14:0) | CTP + H+ + 1,2-ditetradecanoyl-sn-glycerol 3-phosphate → CDP-1,2-ditetradecanoylglycerol + Diphosphate | cytosol | 2.7.7.41 | WP_020042313.1 | -
Phosphatidylglycerol synthase (n-C14:0) | CDP-1,2-ditetradecanoylglycerol + Glycerol 3-phosphate → CMP + H+ + Phosphatidylglycerophosphate (ditetradecanoyl, n-C14:0) | cytosol | - | WP_020040691.1 | -
Phosphatidylglycerol phosphate phosphatase (n-C14:0) | H2O + Phosphatidylglycerophosphate (ditetradecanoyl, n-C14:0) → Phosphatidylglycerol (ditetradecanoyl, n-C14:0) + Phosphate | cytosol | - | WP_020039972.1 | -
Phosphatidylserine syntase (n-C14:0) | CDP-1,2-ditetradecanoylglycerol + L-Serine → CMP + H+ + Phosphatidylserine (ditetradecanoyl, n-C14:0) | cytosol | - | WP_020040970.1 | -
Phosphatidylserine decarboxylase (n-C14:0) | H+ + Phosphatidylserine (ditetradecanoyl, n-C14:0) → CO2 + Phosphatidylethanolamine (ditetradecanoyl, n-C14:0) | cytosol | - | - | -
Acylphosphatase (C14:0) | H2O + Tetradecanoyl-phosphate (n-C14:0) → 2 H+ + Phosphate + Tetradecanoate (n-C14:0) | cytosol | - | WP_037371004.1 | -
Acyl-(acyl carrier protein):phosphate acyltransferase (C14:1) | H+ + Phosphate + Cis-tetradec-7-enoyl-[acyl-carrier protein] (n-C14:1) → Acyl carrier protein + Tetradecanoyl-phosphate (n-C14:1) | cytosol | - | WP_020040314.1 or (WP_007800270.1 and WP_020040314.1) | -
Acyl-phosphate:glycerol-3-phosphate acyltransferase (C14:1) | Glycerol 3-phosphate + Tetradecanoyl-phosphate (n-C14:1) → 1-tetradec-7-enoyl-sn-glycerol 3-phosphate + H+ + Phosphate | cytosol | - | WP_020043006.1 | -
1-tetradec-7-enoyl-sn-glycerol 3-phosphate O-acyltransferase (n-C14:1) | 1-tetradec-7-enoyl-sn-glycerol 3-phosphate + Cis-tetradec-7-enoyl-[acyl-carrier protein] (n-C14:1) → Acyl carrier protein + 1,2-ditetradec-7-enoyl-sn-glycerol 3-phosphate | cytosol | 2.3.1.51 | - | -
CDP-diacylglycerol synthetase (n-C14:1) | CTP + H+ + 1,2-ditetradec-7-enoyl-sn-glycerol 3-phosphate → CDP-1,2-ditetradec-7-enoylglycerol + Diphosphate | cytosol | 2.7.7.41 | WP_020042313.1 | -
Phosphatidylglycerol synthase (n-C14:1) | CDP-1,2-ditetradec-7-enoylglycerol + Glycerol 3-phosphate → CMP + H+ + Phosphatidylglycerophosphate (ditetradec-7-enoyl, n-C14:1) | cytosol | - | WP_020040691.1 | -
Phosphatidylglycerol phosphate phosphatase (n-C14:1) | H2O + Phosphatidylglycerophosphate (ditetradec-7-enoyl, n-C14:1) → Phosphatidylglycerol (ditetradec-7-enoyl, n-C14:1) + Phosphate | cytosol | - | WP_020039972.1 | -
Phosphatidylserine syntase (n-C14:1) | CDP-1,2-ditetradec-7-enoylglycerol + L-Serine → CMP + H+ + Phosphatidylserine (ditetradec-7-enoyl, n-C14:1) | cytosol | - | WP_020040970.1 | -
Phosphatidylserine decarboxylase (n-C14:1) | H+ + Phosphatidylserine (ditetradec-7-enoyl, n-C14:1) → CO2 + Phosphatidylethanolamine (ditetradec-7-enoyl, n-C14:1) | cytosol | - | - | -
Acylphosphatase (C14:1) | H2O + Tetradecanoyl-phosphate (n-C14:1) → 2 H+ + Phosphate + Tetradecenoate (n-C14:1) | cytosol | - | WP_037371004.1 | -
Acyl-(acyl carrier protein):phosphate acyltransferase (C16:0) | H+ + Palmitoyl-ACP (n-C16:0ACP) + Phosphate → Acyl carrier protein + Hexadecanoyl-phosphate (n-C16:0) | cytosol | - | WP_020040314.1 or (WP_007800270.1 and WP_020040314.1) | -
Acyl-phosphate:glycerol-3-phosphate acyltransferase (C16:0) | Glycerol 3-phosphate + Hexadecanoyl-phosphate (n-C16:0) → 1-hexadecanoyl-sn-glycerol 3-phosphate + H+ + Phosphate | cytosol | - | WP_020043006.1 | -
1-hexadecanoyl-sn-glycerol 3-phosphate O-acyltransferase (n-C16:0) | 1-hexadecanoyl-sn-glycerol 3-phosphate + Palmitoyl-ACP (n-C16:0ACP) → Acyl carrier protein + 1,2-dihexadecanoyl-sn-glycerol 3-phosphate | cytosol | 2.3.1.51 | WP_020038860.1 | -
CDP-diacylglycerol synthetase (n-C16:0) | CTP + H+ + 1,2-dihexadecanoyl-sn-glycerol 3-phosphate → CDP-1,2-dihexadecanoylglycerol + Diphosphate | cytosol | 2.7.7.41 | WP_020042313.1 | -
Phosphatidylglycerol synthase (n-C16:0) | CDP-1,2-dihexadecanoylglycerol + Glycerol 3-phosphate → CMP + H+ + Phosphatidylglycerophosphate (dihexadecanoyl, n-C16:0) | cytosol | 2.7.8.5 | WP_020040691.1 | -
Phosphatidylglycerol phosphate phosphatase (n-C16:0) | H2O + Phosphatidylglycerophosphate (dihexadecanoyl, n-C16:0) → Phosphatidylglycerol (dihexadecanoyl, n-C16:0) + Phosphate | cytosol | 3.1.3.27 | WP_020039972.1 | -
Phosphatidylserine syntase (n-C16:0) | CDP-1,2-dihexadecanoylglycerol + L-Serine → CMP + H+ + Phosphatidylserine (dihexadecanoyl, n-C16:0) | cytosol | 2.7.8.8 | WP_020040970.1 | -
Phosphatidylserine decarboxylase (n-C16:0) | H+ + Phosphatidylserine (dihexadecanoyl, n-C16:0) → CO2 + Phosphatidylethanolamine (dihexadecanoyl, n-C16:0) | cytosol | 4.1.1.65 | WP_020040969.1 | -
Acylphosphatase (C16:0) | H2O + Hexadecanoyl-phosphate (n-C16:0) → 2 H+ + Hexadecanoate (n-C16:0) + Phosphate | cytosol | - | WP_037371004.1 | -
Acyl-(acyl carrier protein):phosphate acyltransferase (C16:1) | H+ + Cis-hexadec-9-enoyl-[acyl-carrier protein] (n-C16:1) + Phosphate → Acyl carrier protein + Hexadecanoyl-phosphate (n-C16:1) | cytosol | - | WP_020040314.1 or (WP_007800270.1 and WP_020040314.1) | -
Acyl-phosphate:glycerol-3-phosphate acyltransferase (C16:1) | Glycerol 3-phosphate + Hexadecanoyl-phosphate (n-C16:1) → 1-hexadec-9-enoyl-sn-glycerol 3-phosphate + H+ + Phosphate | cytosol | - | WP_020043006.1 | -
1-hexadec-7-enoyl-sn-glycerol 3-phosphate O-acyltransferase (n-C16:1) | 1-hexadec-9-enoyl-sn-glycerol 3-phosphate + Cis-hexadec-9-enoyl-[acyl-carrier protein] (n-C16:1) → Acyl carrier protein + 1,2-dihexadec-9-enoyl-sn-glycerol 3-phosphate | cytosol | 2.3.1.51 | - | -
CDP-diacylglycerol synthetase (n-C16:1) | CTP + H+ + 1,2-dihexadec-9-enoyl-sn-glycerol 3-phosphate → CDP-1,2-dihexadec-9-enoylglycerol + Diphosphate | cytosol | 2.7.7.41 | WP_020042313.1 | -
Phosphatidylglycerol synthase (n-C16:1) | CDP-1,2-dihexadec-9-enoylglycerol + Glycerol 3-phosphate → CMP + H+ + Phosphatidylglycerophosphate (dihexadec-9-enoyl, n-C16:1) | cytosol | 2.7.8.5 | WP_020040691.1 | -
Phosphatidylglycerol phosphate phosphatase (n-C16:1) | H2O + Phosphatidylglycerophosphate (dihexadec-9-enoyl, n-C16:1) → Phosphatidylglycerol (dihexadec-9-enoyl, n-C16:1) + Phosphate | cytosol | 3.1.3.27 | WP_020039972.1 | -
Phosphatidylserine syntase (n-C16:1) | CDP-1,2-dihexadec-9-enoylglycerol + L-Serine → CMP + H+ + Phosphatidylserine (dihexadec-9-enoyl, n-C16:1) | cytosol | 2.7.8.8 | WP_020040970.1 | -
Phosphatidylserine decarboxylase (n-C16:1) | H+ + Phosphatidylserine (dihexadec-9-enoyl, n-C16:1) → CO2 + Phosphatidylethanolamine (dihexadec-9enoyl, n-C16:1) | cytosol | 4.1.1.65 | - | -
Acylphosphatase (C16:1) | H2O + Hexadecanoyl-phosphate (n-C16:1) → 2 H+ + Hexadecenoate (n-C16:1) + Phosphate | cytosol | - | WP_037371004.1 | -
Acyl-(acyl carrier protein):phosphate acyltransferase (C18:0) | H+ + Octadecanoyl-ACP (n-C18:0ACP) + Phosphate → Acyl carrier protein + Octadecanoyl-phosphate (n-C18:0) | cytosol | - | WP_020040314.1 or (WP_007800270.1 and WP_020040314.1) | -
Acyl-phosphate:glycerol-3-phosphate acyltransferase (C18:0) | Glycerol 3-phosphate + Octadecanoyl-phosphate (n-C18:0) → 1-octadecanoyl-sn-glycerol 3-phosphate + H+ + Phosphate | cytosol | - | WP_020043006.1 | -
1-octadecanoyl-sn-glycerol 3-phosphate O-acyltransferase (n-C18:0) | 1-octadecanoyl-sn-glycerol 3-phosphate + Octadecanoyl-ACP (n-C18:0ACP) → Acyl carrier protein + 1,2-dioctadecanoyl-sn-glycerol 3-phosphate | cytosol | 2.3.1.51 | - | -
CDP-diacylglycerol synthetase (n-C18:0) | CTP + H+ + 1,2-dioctadecanoyl-sn-glycerol 3-phosphate → CDP-1,2-dioctadecanoylglycerol + Diphosphate | cytosol | 2.7.7.41 | WP_020042313.1 | -
Phosphatidylglycerol synthase (n-C18:0) | CDP-1,2-dioctadecanoylglycerol + Glycerol 3-phosphate → CMP + H+ + Phosphatidylglycerophosphate (dioctadecanoyl, n-C18:0) | cytosol | 2.7.8.5 | WP_020040691.1 | -
Phosphatidylglycerol phosphate phosphatase (n-C18:0) | H2O + Phosphatidylglycerophosphate (dioctadecanoyl, n-C18:0) → Phosphatidylglycerol (dioctadecanoyl, n-C18:0) + Phosphate | cytosol | 3.1.3.27 | WP_020039972.1 | -
Phosphatidylserine syntase (n-C18:0) | CDP-1,2-dioctadecanoylglycerol + L-Serine → CMP + H+ + Phosphatidylserine (dioctadecanoyl, n-C18:0) | cytosol | 2.7.8.8 | WP_020040970.1 | -
Phosphatidylserine decarboxylase (n-C18:0) | H+ + Phosphatidylserine (dioctadecanoyl, n-C18:0) → CO2 + Phosphatidylethanolamine (dioctadecanoyl, n-C18:0) | cytosol | 4.1.1.65 | WP_020040969.1 | -
Acylphosphatase (C18:0) | H2O + Octadecanoyl-phosphate (n-C18:0) → 2 H+ + Octadecanoate (n-C18:0) + Phosphate | cytosol | - | WP_037371004.1 | -
Acyl-(acyl carrier protein):phosphate acyltransferase (C18:1) | H+ + Cis-octadec-11-enoyl-[acyl-carrier protein] (n-C18:1) + Phosphate → Acyl carrier protein + Octadecanoyl-phosphate (n-C18:1) | cytosol | - | WP_020040314.1 or (WP_007800270.1 and WP_020040314.1) | -
Acyl-phosphate:glycerol-3-phosphate acyltransferase (C18:1) | Glycerol 3-phosphate + Octadecanoyl-phosphate (n-C18:1) → 1-octadec-11-enoyl-sn-glycerol 3-phosphate + H+ + Phosphate | cytosol | - | WP_020043006.1 | -
1-octadec-7-enoyl-sn-glycerol 3-phosphate O-acyltransferase (n-C18:1) | 1-octadec-11-enoyl-sn-glycerol 3-phosphate + Cis-octadec-11-enoyl-[acyl-carrier protein] (n-C18:1) → Acyl carrier protein + 1,2-dioctadec-11-enoyl-sn-glycerol 3-phosphate | cytosol | 2.3.1.51 | - | -
CDP-diacylglycerol synthetase (n-C18:1) | CTP + H+ + 1,2-dioctadec-11-enoyl-sn-glycerol 3-phosphate → CDP-1,2-dioctadec-11-enoylglycerol + Diphosphate | cytosol | 2.7.7.41 | WP_020042313.1 | -
Phosphatidylglycerol synthase (n-C18:1) | CDP-1,2-dioctadec-11-enoylglycerol + Glycerol 3-phosphate → CMP + H+ + Phosphatidylglycerophosphate (dioctadec-11-enoyl, n-C18:1) | cytosol | 2.7.8.5 | WP_020040691.1 | -
Phosphatidylglycerol phosphate phosphatase (n-C18:1) | H2O + Phosphatidylglycerophosphate (dioctadec-11-enoyl, n-C18:1) → Phosphatidylglycerol (dioctadec-11-enoyl, n-C18:1) + Phosphate | cytosol | 3.1.3.27 | WP_020039972.1 | -
Phosphatidylserine syntase (n-C18:1) | CDP-1,2-dioctadec-11-enoylglycerol + L-Serine → CMP + H+ + Phosphatidylserine (dioctadec-11-enoyl, n-C18:1) | cytosol | 2.7.8.8 | WP_020040970.1 | -
Phosphatidylserine decarboxylase (n-C18:1) | H+ + Phosphatidylserine (dioctadec-11-enoyl, n-C18:1) → CO2 + Phosphatidylethanolamine (dioctadec-11-enoyl, n-C18:1) | cytosol | 4.1.1.65 | - | -
Acylphosphatase (C18:1) | H2O + Octadecanoyl-phosphate (n-C18:1) → 2 H+ + Octadecenoate (n-C18:1) + Phosphate | cytosol | - | WP_037371004.1 | -
Aldose reductase (acetol) | Acetol + H+ + NADH → (R)-Propane-1,2-diol + NAD+ | cytosol | - | WP_020041689.1 | -
Glycerophosphodiester phosphodiesterase (Glycerophosphocholine) | Sn-Glycero-3-phosphocholine + H2O → Choline + Glycerol 3-phosphate + H+ | cytosol | 3.1.4.46 | WP_020040706.1 | -
Glycerol-3-phosphate dehydrogenase (NAD) | Glycerol 3-phosphate + NAD+ ⇌ Dihydroxyacetone phosphate + H+ + NADH | cytosol | 1.1.1.94 | WP_020039670.1 or WP_084513891.1 or WP_084514033.1 | -
Glycerol-3-phosphate dehydrogenase (NADP) | Dihydroxyacetone phosphate + H+ + NADPH → Glycerol 3-phosphate + NADP+ | cytosol | 1.1.1.94 | WP_084514033.1 | -
Glycerophosphodiester phosphodiesterase (Glycerophosphoserine) | Glycerophosphoserine + H2O → Glycerol 3-phosphate + H+ + L-Serine | cytosol | 3.1.4.46 | WP_020040706.1 | -
Glycerophosphodiester phosphodiesterase (Glycerophosphoglycerol) | Glycerophosphoglycerol + H2O → Glycerol + Glycerol 3-phosphate + H+ | cytosol | 3.1.4.46 | WP_020040706.1 | -
Glycerophosphodiester phosphodiesterase (Glycerophosphoinositol) | Sn-Glycero-3-phospho-1-inositol + H2O → Glycerol 3-phosphate + H+ + Myo-Inositol | cytosol | 3.1.4.44 | WP_020040706.1 | -
Lysophospholipase L2 (2-acylglycerophosphoethanolamine, n-C16:0) | 2-Acyl-sn-glycero-3-phosphoethanolamine (n-C16:0) + H2O → Sn-Glycero-3-phosphoethanolamine + H+ + Hexadecanoate (n-C16:0) | cytosol | 3.1.1.5 | WP_020043095.1 | -
Glycerophosphodiester phosphodiesterase (Glycerophosphoethanolamine) | Sn-Glycero-3-phosphoethanolamine + H2O → Ethanolamine + Glycerol 3-phosphate + H+ | cytosol | 3.1.4.46 | WP_020040706.1 | -
Lysophospholipase L2 (2-acylglycerophosphoethanolamine, n-C18:0) | 2-Acyl-sn-glycero-3-phosphoethanolamine (n-C18:0) + H2O → Sn-Glycero-3-phosphoethanolamine + H+ + Octadecanoate (n-C18:0) | cytosol | 3.1.1.5 | WP_020043095.1 | -
Phosphatidylglycerol phosphate phosphatase (periplasm, n-C14:0) | H2O + Phosphatidylglycerophosphate (didodecanoyl, n-C12:0) → Phosphatidylglycerol (didodecanoyl, n-C12:0) + Phosphate | periplasm | 3.1.3.27 | WP_020039972.1 | -
Cardiolipin synthase (periplasmic, n-C12:0) | 2 Phosphatidylglycerol (didodecanoyl, n-C12:0) ⇌ Cardiolipin (tetradodecanoyl, n-C12:0) + Glycerol | periplasm | - | WP_020043604.1 or WP_021119728.1 | -
Cardiolipin hydrolase (periplasm, n-C12:0) | Cardiolipin (tetradodecanoyl, n-C12:0) + H2O → H+ + 1,2-didodecanoyl-sn-glycerol 3-phosphate + Phosphatidylglycerol (didodecanoyl, n-C12:0) | periplasm | - | - | -
Phospholipase A2 (phosphatidate, n-C12:0) (periplasm) | H2O + 1,2-didodecanoyl-sn-glycerol 3-phosphate → 1-dodecanoyl-sn-glycerol 3-phosphate + Dodecanoate (n-C12:0) + H+ | periplasm | 3.1.1.4 | - | -
Lysophospholipase L1 (2-acylglycerophosphotidate, n-C12:0) (periplasm) | 1-dodecanoyl-sn-glycerol 3-phosphate + H2O → Dodecanoate (n-C12:0) + Glycerol 3-phosphate + H+ | periplasm | 3.1.1.5 | WP_020040479.1 | -
Cardiolipin synthase (periplasmic, n-C16:0) | 2 Phosphatidylglycerol (dihexadecanoyl, n-C16:0) ⇌ Cardiolipin (tetrahexadecanoyl, n-C16:0) + Glycerol | periplasm | - | WP_020043604.1 or WP_021119728.1 | -
Cardiolipin hydrolase (periplasm, n-C16:0) | Cardiolipin (tetrahexadecanoyl, n-C16:0) + H2O → H+ + 1,2-dihexadecanoyl-sn-glycerol 3-phosphate + Phosphatidylglycerol (dihexadecanoyl, n-C16:0) | periplasm | - | - | -
Phospholipase A2 (phosphatidate, n-C16:0) (periplasm) | H2O + 1,2-dihexadecanoyl-sn-glycerol 3-phosphate → 1-hexadecanoyl-sn-glycerol 3-phosphate + H+ + Hexadecanoate (n-C16:0) | periplasm | 3.1.1.4 | - | -
Lysophospholipase L1 (2-acylglycerophosphotidate, n-C16:0) (periplasm) | 1-hexadecanoyl-sn-glycerol 3-phosphate + H2O → Glycerol 3-phosphate + H+ + Hexadecanoate (n-C16:0) | periplasm | 3.1.1.5 | WP_020040479.1 | -
Cardiolipin synthase (periplasmic, n-C16:1) | 2 Phosphatidylglycerol (dihexadec-9-enoyl, n-C16:1) ⇌ Cardiolipin (tetrahexadec-9-enoyl, n-C16:1) + Glycerol | periplasm | - | WP_020043604.1 or WP_021119728.1 | -
Cardiolipin hydrolase (periplasm, n-C16:1) | Cardiolipin (tetrahexadec-9-enoyl, n-C16:1) + H2O → H+ + 1,2-dihexadec-9-enoyl-sn-glycerol 3-phosphate + Phosphatidylglycerol (dihexadec-9-enoyl, n-C16:1) | periplasm | - | - | -
Phospholipase A2 (phosphatidate, n-C16:1) (periplasm) | H2O + 1,2-dihexadec-9-enoyl-sn-glycerol 3-phosphate → 1-hexadec-9-enoyl-sn-glycerol 3-phosphate + H+ + Hexadecenoate (n-C16:1) | periplasm | - | - | -
Lysophospholipase L1 (2-acylglycerophosphotidate, n-C16:1) (periplasm) | 1-hexadec-9-enoyl-sn-glycerol 3-phosphate + H2O → Glycerol 3-phosphate + H+ + Hexadecenoate (n-C16:1) | periplasm | - | WP_020040479.1 | -
Cardiolipin synthase (periplasmic, n-C18:0) | 2 Phosphatidylglycerol (dioctadecanoyl, n-C18:0) ⇌ Cardiolipin (tetraoctadecanoyl, n-C18:0) + Glycerol | periplasm | - | WP_020043604.1 or WP_021119728.1 | -
Cardiolipin hydrolase (periplasm, n-C18:0) | Cardiolipin (tetraoctadecanoyl, n-C18:0) + H2O → H+ + 1,2-dioctadecanoyl-sn-glycerol 3-phosphate + Phosphatidylglycerol (dioctadecanoyl, n-C18:0) | periplasm | - | - | -
Phospholipase A2 (phosphatidate, n-C18:0) (periplasm) | H2O + 1,2-dioctadecanoyl-sn-glycerol 3-phosphate → 1-octadecanoyl-sn-glycerol 3-phosphate + H+ + Octadecanoate (n-C18:0) | periplasm | 3.1.1.4 | - | -
Lysophospholipase L1 (2-acylglycerophosphotidate, n-C18:0) (periplasm) | 1-octadecanoyl-sn-glycerol 3-phosphate + H2O → Glycerol 3-phosphate + H+ + Octadecanoate (n-C18:0) | periplasm | 3.1.1.5 | WP_020040479.1 | -
Cardiolipin synthase (periplasmic, n-C18:1) | 2 Phosphatidylglycerol (dioctadec-11-enoyl, n-C18:1) ⇌ Cardiolipin (tetraoctadec-11-enoyl, n-C18:1) + Glycerol | periplasm | - | WP_020043604.1 or WP_021119728.1 | -
Cardiolipin hydrolase (periplasm, n-C18:1) | Cardiolipin (tetraoctadec-11-enoyl, n-C18:1) + H2O → H+ + 1,2-dioctadec-11-enoyl-sn-glycerol 3-phosphate + Phosphatidylglycerol (dioctadec-11-enoyl, n-C18:1) | periplasm | - | - | -
Phospholipase A2 (phosphatidate, n-C18:1) (periplasm) | H2O + 1,2-dioctadec-11-enoyl-sn-glycerol 3-phosphate → 1-octadec-11-enoyl-sn-glycerol 3-phosphate + H+ + Octadecenoate (n-C18:1) | periplasm | - | - | -
Lysophospholipase L1 (2-acylglycerophosphotidate, n-C18:1) (periplasm) | 1-octadec-11-enoyl-sn-glycerol 3-phosphate + H2O → Glycerol 3-phosphate + H+ + Octadecenoate (n-C18:1) | periplasm | - | WP_020040479.1 | -
Phosphatidylglycerol phosphate phosphatase (periplasm, n-C14:0) | H2O + Phosphatidylglycerophosphate (ditetradecanoyl, n-C14:0) → Phosphatidylglycerol (ditetradecanoyl, n-C14:0) + Phosphate | periplasm | - | WP_020039972.1 | -
Phospholipase A2 (phosphatidylglycerol, n-C14:0) (periplasm) | H2O + Phosphatidylglycerol (ditetradecanoyl, n-C14:0) → 1-Acyl-sn-glycero-3-phosphoglycerol (n-C14:0) + H+ + Tetradecanoate (n-C14:0) | periplasm | - | - | -
Lysophospholipase L1 (2-acylglycerophosphoglycerol, n-C14:0) (periplasm) | 1-Acyl-sn-glycero-3-phosphoglycerol (n-C14:0) + H2O → Glycerophosphoglycerol + H+ + Tetradecanoate (n-C14:0) | periplasm | - | WP_020040479.1 | -
Phosphatidylglycerol phosphate phosphatase (periplasm, n-C14:1) | H2O + Phosphatidylglycerophosphate (ditetradec-7-enoyl, n-C14:1) → Phosphatidylglycerol (ditetradec-7-enoyl, n-C14:1) + Phosphate | periplasm | - | WP_020039972.1 | -
Phospholipase A2 (phosphatidylglycerol, n-C14:1) (periplasm) | H2O + Phosphatidylglycerol (ditetradec-7-enoyl, n-C14:1) → 1-Acyl-sn-glycero-3-phosphoglycerol (n-C14:1) + H+ + Tetradecenoate (n-C14:1) | periplasm | - | - | -
Lysophospholipase L1 (2-acylglycerophosphoglycerol, n-C14:1) (periplasm) | 1-Acyl-sn-glycero-3-phosphoglycerol (n-C14:1) + H2O → Glycerophosphoglycerol + H+ + Tetradecenoate (n-C14:1) | periplasm | - | WP_020040479.1 | -
Phosphatidylglycerol phosphate phosphatase (periplasm, n-C16:0) | H2O + Phosphatidylglycerophosphate (dihexadecanoyl, n-C16:0) → Phosphatidylglycerol (dihexadecanoyl, n-C16:0) + Phosphate | periplasm | 3.1.3.27 | WP_020039972.1 | -
Phosphatidylglycerol phosphate phosphatase (periplasm, n-C16:1) | H2O + Phosphatidylglycerophosphate (dihexadec-9-enoyl, n-C16:1) → Phosphatidylglycerol (dihexadec-9-enoyl, n-C16:1) + Phosphate | periplasm | 3.1.3.27 | WP_020039972.1 | -
Phosphatidylglycerol phosphate phosphatase (periplasm, n-C18:0) | H2O + Phosphatidylglycerophosphate (dioctadecanoyl, n-C18:0) → Phosphatidylglycerol (dioctadecanoyl, n-C18:0) + Phosphate | periplasm | 3.1.3.27 | WP_020039972.1 | -
Phosphatidylglycerol phosphate phosphatase (periplasm, n-C18:1) | H2O + Phosphatidylglycerophosphate (dioctadec-11-enoyl, n-C18:1) → Phosphatidylglycerol (dioctadec-11-enoyl, n-C18:1) + Phosphate | periplasm | 3.1.3.27 | WP_020039972.1 | -
Phospholipase A2 (phosphatidate, n-C14:0) (periplasm) | H2O + 1,2-ditetradecanoyl-sn-glycerol 3-phosphate → 1-tetradecanoyl-sn-glycerol 3-phosphate + H+ + Tetradecanoate (n-C14:0) | periplasm | 3.1.1.4 | - | -
Lysophospholipase L1 (2-acylglycerophosphotidate, n-C14:0) (periplasm) | 1-tetradecanoyl-sn-glycerol 3-phosphate + H2O → Glycerol 3-phosphate + H+ + Tetradecanoate (n-C14:0) | periplasm | 3.1.1.5 | WP_020040479.1 | -
Phospholipase A2 (phosphatidate, n-C14:1) (periplasm) | H2O + 1,2-ditetradec-7-enoyl-sn-glycerol 3-phosphate → 1-tetradec-7-enoyl-sn-glycerol 3-phosphate + H+ + Tetradecenoate (n-C14:1) | periplasm | 3.1.1.4 | - | -
Lysophospholipase L1 (2-acylglycerophosphotidate, n-C14:1) (periplasm) | 1-tetradec-7-enoyl-sn-glycerol 3-phosphate + H2O → Glycerol 3-phosphate + H+ + Tetradecenoate (n-C14:1) | periplasm | 3.1.1.5 | WP_020040479.1 | -
Phospholipase A2 (phosphatidylethanolamine, n-C12:0) (periplasm) | H2O + Phosphatidylethanolamine (didodecanoyl, n-C12:0) → 1-Acyl-sn-glycero-3-phosphoethanolamine (n-C12:0) + Dodecanoate (n-C12:0) + H+ | periplasm | - | - | -
Lysophospholipase L1 (2-acylglycerophosphoethanolamine, n-C12:0) (periplasm) | 1-Acyl-sn-glycero-3-phosphoethanolamine (n-C12:0) + H2O → Dodecanoate (n-C12:0) + Sn-Glycero-3-phosphoethanolamine + H+ | periplasm | - | WP_020040479.1 | -
Phospholipase A2 (phosphatidylethanolamine, n-C14:0) (periplasm) | H2O + Phosphatidylethanolamine (ditetradecanoyl, n-C14:0) → 1-Acyl-sn-glycero-3-phosphoethanolamine (n-C14:0) + H+ + Tetradecanoate (n-C14:0) | periplasm | - | - | -
Lysophospholipase L1 (2-acylglycerophosphoethanolamine, n-C14:0) (periplasm) | 1-Acyl-sn-glycero-3-phosphoethanolamine (n-C14:0) + H2O → Sn-Glycero-3-phosphoethanolamine + H+ + Tetradecanoate (n-C14:0) | periplasm | - | WP_020040479.1 | -
Phospholipase A2 (phosphatidylethanolamine, n-C14:1) (periplasm) | H2O + Phosphatidylethanolamine (ditetradec-7-enoyl, n-C14:1) → 1-Acyl-sn-glycero-3-phosphoethanolamine (n-C14:1) + H+ + Tetradecenoate (n-C14:1) | periplasm | - | - | -
Lysophospholipase L1 (2-acylglycerophosphoethanolamine, n-C14:1) (periplasm) | 1-Acyl-sn-glycero-3-phosphoethanolamine (n-C14:1) + H2O → Sn-Glycero-3-phosphoethanolamine + H+ + Tetradecenoate (n-C14:1) | periplasm | - | WP_020040479.1 | -
Phospholipase A2 (phosphatidylethanolamine, n-C16:0) (periplasm) | H2O + Phosphatidylethanolamine (dihexadecanoyl, n-C16:0) → 1-Acyl-sn-glycero-3-phosphoethanolamine (n-C16:0) + H+ + Hexadecanoate (n-C16:0) | periplasm | - | - | -
Lysophospholipase L1 (2-acylglycerophosphoethanolamine, n-C16:0) (periplasm) | 1-Acyl-sn-glycero-3-phosphoethanolamine (n-C16:0) + H2O → Sn-Glycero-3-phosphoethanolamine + H+ + Hexadecanoate (n-C16:0) | periplasm | - | WP_020040479.1 | -
Phospholipase A2 (phosphatidylethanolamine, n-C16:1) (periplasm) | H2O + Phosphatidylethanolamine (dihexadec-9enoyl, n-C16:1) → 1-Acyl-sn-glycero-3-phosphoethanolamine (n-C16:1) + H+ + Hexadecenoate (n-C16:1) | periplasm | - | - | -
Lysophospholipase L1 (2-acylglycerophosphoethanolamine, n-C16:1) (periplasm) | 1-Acyl-sn-glycero-3-phosphoethanolamine (n-C16:1) + H2O → Sn-Glycero-3-phosphoethanolamine + H+ + Hexadecenoate (n-C16:1) | periplasm | - | WP_020040479.1 | -
Phospholipase A2 (phosphatidylethanolamine, n-C18:0) (periplasm) | H2O + Phosphatidylethanolamine (dioctadecanoyl, n-C18:0) → 1-Acyl-sn-glycero-3-phosphoethanolamine (n-C18:0) + H+ + Octadecanoate (n-C18:0) | periplasm | - | - | -
Lysophospholipase L1 (2-acylglycerophosphoethanolamine, n-C18:0) (periplasm) | 1-Acyl-sn-glycero-3-phosphoethanolamine (n-C18:0) + H2O → Sn-Glycero-3-phosphoethanolamine + H+ + Octadecanoate (n-C18:0) | periplasm | - | WP_020040479.1 | -
Phospholipase A2 (phosphatidylethanolamine, n-C18:1) (periplasm) | H2O + Phosphatidylethanolamine (dioctadec-11-enoyl, n-C18:1) → 1-Acyl-sn-glycero-3-phosphoethanolamine (n-C18:1) + H+ + Octadecenoate (n-C18:1) | periplasm | - | - | -
Lysophospholipase L1 (2-acylglycerophosphoethanolamine, n-C18:1) (periplasm) | 1-Acyl-sn-glycero-3-phosphoethanolamine (n-C18:1) + H2O → Sn-Glycero-3-phosphoethanolamine + H+ + Octadecenoate (n-C18:1) | periplasm | - | WP_020040479.1 | -

Genes: WP_020040314.1, WP_007800270.1, WP_020038860.1, WP_020041689.1, WP_020043006.1, WP_037371004.1, WP_020043604.1, WP_021119728.1, WP_020042313.1, WP_020039670.1, WP_084513891.1, WP_084514033.1, WP_020040706.1, WP_020040479.1, WP_020043095.1, WP_020039972.1, WP_020040691.1, WP_020040969.1, WP_020040970.1